Transport, Inner Membrane in Vibrio gazogenes ATCC 43942 (part 2 of 2)
Subsystem of EMBL GEMs Vibrio gazogenes ATCC 43942, a genome-scale metabolic model of Vibrio gazogenes ATCC 43942. It holds 218 reactions and 142 genes.
The model file names no subsystems; reactions are grouped by the subsystem or pathway that their identifiers have in BiGG, VMH, KEGG or MetaCyc, so a group may be only a fragment of its pathway.

reaction | equation | compartment | EC | gene rule | PMID
L_LACt2rpp: L-lactate reversible transport via proton symport (periplasm) | H+ [periplasm] + L-Lactate [periplasm] <=> H+ [cytosol] + L-Lactate [cytosol] | several | - | WP_021021168.1 or WP_088135053.1 | -
MALt2_3pp: Malate transport via proton symport (3 H) (periplasm) | 3 H+ [periplasm] + L-Malate [periplasm] => 3 H+ [cytosol] + L-Malate [cytosol] | several | - | WP_021019872.1 or WP_088135187.1 | -
MALTabcpp: Maltose transport via ABC system (periplasm) | ATP [cytosol] + H2O [cytosol] + Maltose [periplasm] => ADP [cytosol] + H+ [cytosol] + Maltose [cytosol] + Phosphate [cytosol] | several | 3.6.3.19 | WP_021021915.1 and WP_021021919.1 and WP_088133154.1 and WP_088133155.1 | -
MALTHXabcpp: Maltohexaose transport via ABC system (periplasm) | ATP [cytosol] + H2O [cytosol] + Maltohexaose [periplasm] => ADP [cytosol] + H+ [cytosol] + Maltohexaose [cytosol] + Phosphate [cytosol] | several | - | WP_021021915.1 and WP_021021919.1 and WP_088133154.1 and WP_088133155.1 | -
MALTPTabcpp: Maltopentaose transport via ABC system (periplasm) | ATP [cytosol] + H2O [cytosol] + Maltopentaose [periplasm] => ADP [cytosol] + H+ [cytosol] + Maltopentaose [cytosol] + Phosphate [cytosol] | several | - | WP_021021915.1 and WP_021021919.1 and WP_088133154.1 and WP_088133155.1 | -
MALTTRabcpp: Maltotriose transport via ABC system (periplasm) | ATP [cytosol] + H2O [cytosol] + Maltotriose [periplasm] => ADP [cytosol] + H+ [cytosol] + Maltotriose [cytosol] + Phosphate [cytosol] | several | 3.6.3 | WP_021021915.1 and WP_021021919.1 and WP_088133154.1 and WP_088133155.1 | -
MALTTTRabcpp: Maltotetraose transport via ABC system (periplasm) | ATP [cytosol] + H2O [cytosol] + Maltotetraose [periplasm] => ADP [cytosol] + H+ [cytosol] + Maltotetraose [cytosol] + Phosphate [cytosol] | several | 3.6.3 | WP_021021915.1 and WP_021021919.1 and WP_088133154.1 and WP_088133155.1 | -
MELIBt2pp: Melibiose transport in via symport (periplasm) | H+ [periplasm] + Melibiose [periplasm] => H+ [cytosol] + Melibiose [cytosol] | several | - | WP_021021391.1 | -
MEOHtrpp: Methanol reversible transport via diffusion (periplasm) | Methanol [periplasm] <=> Methanol [cytosol] | several | - | none (spontaneous) | -
METabcpp: L-methionine transport via ABC system (periplasm) | ATP [cytosol] + H2O [cytosol] + L-Methionine [periplasm] => ADP [cytosol] + H+ [cytosol] + L-Methionine [cytosol] + Phosphate [cytosol] | several | - | (WP_021020951.1 and WP_088134299.1) or (WP_021020950.1 and WP_021020951.1 and WP_088134299.1) or (WP_021020343.1 and WP_021020344.1 and WP_021020345.1 and WP_021020346.1) | -
MNLptspp: Mannitol transport via PEP:Pyr PTS (periplasm) | Phosphoenolpyruvate [cytosol] + D-Mannitol [periplasm] => D-Mannitol 1-phosphate [cytosol] + Pyruvate [cytosol] | several | - | (WP_021019443.1 and WP_088135126.1) or (WP_021019442.1 and WP_021019443.1 and WP_088135126.1) | -
MNt2pp: Manganese (Mn+2) transport in via proton symport (periplasm) | H+ [periplasm] + Mn2+ [periplasm] => H+ [cytosol] + Mn2+ [cytosol] | several | - | WP_021021301.1 | -
N2trpp: Nitrogen exchange, diffusion (periplasm) | Nitrogen [periplasm] <=> Nitrogen [cytosol] | several | - | - | -
NACtpp: Nicotinic acid uptake (periplasm) | Nicotinate [periplasm] => Nicotinate [cytosol] | several | - | - | -
NH4t4pp: Ammonium transport out via K+ antiport (periplasm) | Potassium [cytosol] + Ammonium [periplasm] => Ammonium [cytosol] + Potassium [periplasm] | several | - | WP_021020286.1 | -
NMNPtpp: NMN permease (periplasm) | NMN [periplasm] => NMN [cytosol] | several | - | WP_021021517.1 | -
NO3t2pp: Nitrate transport in via proton symport (periplasm) | H+ [periplasm] + Nitrate [periplasm] => H+ [cytosol] + Nitrate [cytosol] | several | - | - | -
OAAt2_2pp: Oxaloacetate transport via proton symport 2 H  periplasm | 2 H+ [periplasm] + Oxaloacetate [periplasm] => 2 H+ [cytosol] + Oxaloacetate [cytosol] | several | - | - | -
PA120abcpp: Phosphatidate transport via ABC system (n-C12:0, periplasm) | ATP [cytosol] + H2O [cytosol] + 1,2-didodecanoyl-sn-glycerol 3-phosphate [cytosol] => ADP [cytosol] + H+ [cytosol] + Phosphate [cytosol] + 1,2-didodecanoyl-sn-glycerol 3-phosphate [periplasm] | several | - | WP_027694163.1 or WP_088134476.1 | -
PA140abcpp: Phosphatidate transport via ABC system (n-C14:0, periplasm) | ATP [cytosol] + H2O [cytosol] + 1,2-ditetradecanoyl-sn-glycerol 3-phosphate [cytosol] => ADP [cytosol] + H+ [cytosol] + Phosphate [cytosol] + 1,2-ditetradecanoyl-sn-glycerol 3-phosphate [periplasm] | several | - | WP_027694163.1 or WP_088134476.1 | -
PA141abcpp: Phosphatidate transport via ABC system (n-C14:1, periplasm) | ATP [cytosol] + H2O [cytosol] + 1,2-ditetradec-7-enoyl-sn-glycerol 3-phosphate [cytosol] => ADP [cytosol] + H+ [cytosol] + Phosphate [cytosol] + 1,2-ditetradec-7-enoyl-sn-glycerol 3-phosphate [periplasm] | several | - | WP_027694163.1 or WP_088134476.1 | -
PA160abcpp: Phosphatidate transport via ABC system (n-C16:0, periplasm) | ATP [cytosol] + H2O [cytosol] + 1,2-dihexadecanoyl-sn-glycerol 3-phosphate [cytosol] => ADP [cytosol] + H+ [cytosol] + Phosphate [cytosol] + 1,2-dihexadecanoyl-sn-glycerol 3-phosphate [periplasm] | several | - | WP_027694163.1 or WP_088134476.1 | -
PA161abcpp: Phosphatidate transport via ABC system (n-C16:1, periplasm) | ATP [cytosol] + H2O [cytosol] + 1,2-dihexadec-9-enoyl-sn-glycerol 3-phosphate [cytosol] => ADP [cytosol] + H+ [cytosol] + Phosphate [cytosol] + 1,2-dihexadec-9-enoyl-sn-glycerol 3-phosphate [periplasm] | several | - | WP_027694163.1 or WP_088134476.1 | -
PA180abcpp: Phosphatidate transport via ABC system (n-C18:0, periplasm) | ATP [cytosol] + H2O [cytosol] + 1,2-dioctadecanoyl-sn-glycerol 3-phosphate [cytosol] => ADP [cytosol] + H+ [cytosol] + Phosphate [cytosol] + 1,2-dioctadecanoyl-sn-glycerol 3-phosphate [periplasm] | several | - | WP_027694163.1 or WP_088134476.1 | -
PA181abcpp: Phosphatidate transport via ABC system (n-C18:1, periplasm) | ATP [cytosol] + H2O [cytosol] + 1,2-dioctadec-11-enoyl-sn-glycerol 3-phosphate [cytosol] => ADP [cytosol] + H+ [cytosol] + Phosphate [cytosol] + 1,2-dioctadec-11-enoyl-sn-glycerol 3-phosphate [periplasm] | several | - | WP_027694163.1 or WP_088134476.1 | -
PACt3: Phenylacetic acid transport via sodium symport MSF | Sodium [periplasm] + Phenylacetic acid [periplasm] <=> Sodium [cytosol] + Phenylacetic acid [cytosol] | several | - | - | -
PE120abcpp: Phosphatidylethanolamine transport via ABC system (n-C12:0, periplasm) | ATP [cytosol] + H2O [cytosol] + Phosphatidylethanolamine (didodecanoyl, n-C12:0) [cytosol] => ADP [cytosol] + H+ [cytosol] + Phosphate [cytosol] + Phosphatidylethanolamine (didodecanoyl, n-C12:0) [periplasm] | several | - | WP_027694163.1 or WP_088134476.1 or WP_088135263.1 | -
PE140abcpp: Phosphatidylethanolamine transport via ABC system (n-C14:0, periplasm) | ATP [cytosol] + H2O [cytosol] + Phosphatidylethanolamine (ditetradecanoyl, n-C14:0) [cytosol] => ADP [cytosol] + H+ [cytosol] + Phosphate [cytosol] + Phosphatidylethanolamine (ditetradecanoyl, n-C14:0) [periplasm] | several | - | WP_027694163.1 or WP_088134476.1 | -
PE141abcpp: Phosphatidylethanolamine transport via ABC system (n-C14:1, periplasm) | ATP [cytosol] + H2O [cytosol] + Phosphatidylethanolamine (ditetradec-7-enoyl, n-C14:1) [cytosol] => ADP [cytosol] + H+ [cytosol] + Phosphate [cytosol] + Phosphatidylethanolamine (ditetradec-7-enoyl, n-C14:1) [periplasm] | several | - | WP_027694163.1 or WP_088134476.1 | -
PE160abcpp: Phosphatidylethanolamine transport via ABC system (n-C16:0, periplasm) | ATP [cytosol] + H2O [cytosol] + Phosphatidylethanolamine (dihexadecanoyl, n-C16:0) [cytosol] => ADP [cytosol] + H+ [cytosol] + Phosphate [cytosol] + Phosphatidylethanolamine (dihexadecanoyl, n-C16:0) [periplasm] | several | - | WP_027694163.1 or WP_088134476.1 or WP_088135263.1 | -
PE161abcpp: Phosphatidylethanolamine transport via ABC system (n-C16:1, periplasm) | ATP [cytosol] + H2O [cytosol] + Phosphatidylethanolamine (dihexadec-9enoyl, n-C16:1) [cytosol] => ADP [cytosol] + H+ [cytosol] + Phosphate [cytosol] + Phosphatidylethanolamine (dihexadec-9enoyl, n-C16:1) [periplasm] | several | - | WP_027694163.1 or WP_088134476.1 or WP_088135263.1 | -
PE180abcpp: Phosphatidylethanolamine transport via ABC system (n-C18:0, periplasm) | ATP [cytosol] + H2O [cytosol] + Phosphatidylethanolamine (dioctadecanoyl, n-C18:0) [cytosol] => ADP [cytosol] + H+ [cytosol] + Phosphate [cytosol] + Phosphatidylethanolamine (dioctadecanoyl, n-C18:0) [periplasm] | several | - | WP_027694163.1 or WP_088134476.1 or WP_088135263.1 | -
PE181abcpp: Phosphatidylethanolamine transport via ABC system (n-C18:1, periplasm) | ATP [cytosol] + H2O [cytosol] + Phosphatidylethanolamine (dioctadec-11-enoyl, n-C18:1) [cytosol] => ADP [cytosol] + H+ [cytosol] + Phosphate [cytosol] + Phosphatidylethanolamine (dioctadec-11-enoyl, n-C18:1) [periplasm] | several | - | WP_027694163.1 or WP_088134476.1 or WP_088135263.1 | -
PG120abcpp: Phosphatidylglycerol transport via ABC system (n-C12:0, periplasm) | ATP [cytosol] + H2O [cytosol] + Phosphatidylglycerol (didodecanoyl, n-C12:0) [cytosol] => ADP [cytosol] + H+ [cytosol] + Phosphate [cytosol] + Phosphatidylglycerol (didodecanoyl, n-C12:0) [periplasm] | several | - | WP_027694163.1 or WP_088134476.1 | -
PG140abcpp: Phosphatidylglycerol transport via ABC system (n-C14:0, periplasm) | ATP [cytosol] + H2O [cytosol] + Phosphatidylglycerol (ditetradecanoyl, n-C14:0) [cytosol] => ADP [cytosol] + H+ [cytosol] + Phosphate [cytosol] + Phosphatidylglycerol (ditetradecanoyl, n-C14:0) [periplasm] | several | - | WP_027694163.1 or WP_088134476.1 | -
PG141abcpp: Phosphatidylglycerol transport via ABC system (n-C14:1, periplasm) | ATP [cytosol] + H2O [cytosol] + Phosphatidylglycerol (ditetradec-7-enoyl, n-C14:1) [cytosol] => ADP [cytosol] + H+ [cytosol] + Phosphate [cytosol] + Phosphatidylglycerol (ditetradec-7-enoyl, n-C14:1) [periplasm] | several | - | WP_027694163.1 or WP_088134476.1 | -
PG160abcpp: Phosphatidylglycerol transport via ABC system (n-C16:0, periplasm) | ATP [cytosol] + H2O [cytosol] + Phosphatidylglycerol (dihexadecanoyl, n-C16:0) [cytosol] => ADP [cytosol] + H+ [cytosol] + Phosphate [cytosol] + Phosphatidylglycerol (dihexadecanoyl, n-C16:0) [periplasm] | several | - | WP_027694163.1 or WP_088134476.1 | -
PG161abcpp: Phosphatidylglycerol transport via ABC system (n-C16:1, periplasm) | ATP [cytosol] + H2O [cytosol] + Phosphatidylglycerol (dihexadec-9-enoyl, n-C16:1) [cytosol] => ADP [cytosol] + H+ [cytosol] + Phosphate [cytosol] + Phosphatidylglycerol (dihexadec-9-enoyl, n-C16:1) [periplasm] | several | - | WP_027694163.1 or WP_088134476.1 | -
PG180abcpp: Phosphatidylglycerol transport via ABC system (n-C18:0, periplasm) | ATP [cytosol] + H2O [cytosol] + Phosphatidylglycerol (dioctadecanoyl, n-C18:0) [cytosol] => ADP [cytosol] + H+ [cytosol] + Phosphate [cytosol] + Phosphatidylglycerol (dioctadecanoyl, n-C18:0) [periplasm] | several | - | WP_027694163.1 or WP_088134476.1 | -
PG181abcpp: Phosphatidylglycerol transport via ABC system (n-C18:1, periplasm) | ATP [cytosol] + H2O [cytosol] + Phosphatidylglycerol (dioctadec-11-enoyl, n-C18:1) [cytosol] => ADP [cytosol] + H+ [cytosol] + Phosphate [cytosol] + Phosphatidylglycerol (dioctadec-11-enoyl, n-C18:1) [periplasm] | several | - | WP_027694163.1 or WP_088134476.1 | -
PGP120abcpp: Phosphatidylglycerophosphate transport via ABC system (n-C12:0, periplasm) | ATP [cytosol] + H2O [cytosol] + Phosphatidylglycerophosphate (didodecanoyl, n-C12:0) [cytosol] => ADP [cytosol] + H+ [cytosol] + Phosphate [cytosol] + Phosphatidylglycerophosphate (didodecanoyl, n-C12:0) [periplasm] | several | - | WP_027694163.1 or WP_088134476.1 or WP_088135263.1 | -
PGP140abcpp: Phosphatidylglycerophosphate transport via ABC system (n-C14:0, periplasm) | ATP [cytosol] + H2O [cytosol] + Phosphatidylglycerophosphate (ditetradecanoyl, n-C14:0) [cytosol] => ADP [cytosol] + H+ [cytosol] + Phosphate [cytosol] + Phosphatidylglycerophosphate (ditetradecanoyl, n-C14:0) [periplasm] | several | - | WP_027694163.1 or WP_088134476.1 | -
PGP141abcpp: Phosphatidylglycerophosphate transport via ABC system (n-C14:1, periplasm) | ATP [cytosol] + H2O [cytosol] + Phosphatidylglycerophosphate (ditetradec-7-enoyl, n-C14:1) [cytosol] => ADP [cytosol] + H+ [cytosol] + Phosphate [cytosol] + Phosphatidylglycerophosphate (ditetradec-7-enoyl, n-C14:1) [periplasm] | several | - | WP_027694163.1 or WP_088134476.1 | -
PGP160abcpp: Phosphatidylglycerophosphate transport via ABC system (n-C16:0, periplasm) | ATP [cytosol] + H2O [cytosol] + Phosphatidylglycerophosphate (dihexadecanoyl, n-C16:0) [cytosol] => ADP [cytosol] + H+ [cytosol] + Phosphate [cytosol] + Phosphatidylglycerophosphate (dihexadecanoyl, n-C16:0) [periplasm] | several | - | WP_027694163.1 or WP_088134476.1 or WP_088135263.1 | -
PGP161abcpp: Phosphatidylglycerophosphate transport via ABC system (n-C16:1, periplasm) | ATP [cytosol] + H2O [cytosol] + Phosphatidylglycerophosphate (dihexadec-9-enoyl, n-C16:1) [cytosol] => ADP [cytosol] + H+ [cytosol] + Phosphate [cytosol] + Phosphatidylglycerophosphate (dihexadec-9-enoyl, n-C16:1) [periplasm] | several | - | WP_027694163.1 or WP_088134476.1 or WP_088135263.1 | -
PGP180abcpp: Phosphatidylglycerophosphate transport via ABC system (n-C18:0, periplasm) | ATP [cytosol] + H2O [cytosol] + Phosphatidylglycerophosphate (dioctadecanoyl, n-C18:0) [cytosol] => ADP [cytosol] + H+ [cytosol] + Phosphate [cytosol] + Phosphatidylglycerophosphate (dioctadecanoyl, n-C18:0) [periplasm] | several | - | WP_027694163.1 or WP_088134476.1 or WP_088135263.1 | -
PGP181abcpp: Phosphatidylglycerophosphate transport via ABC system (n-C18:1, periplasm) | ATP [cytosol] + H2O [cytosol] + Phosphatidylglycerophosphate (dioctadec-11-enoyl, n-C18:1) [cytosol] => ADP [cytosol] + H+ [cytosol] + Phosphate [cytosol] + Phosphatidylglycerophosphate (dioctadec-11-enoyl, n-C18:1) [periplasm] | several | - | WP_027694163.1 or WP_088134476.1 or WP_088135263.1 | -
PNTOt4pp: Pantothenate sodium symporter (periplasm) | Sodium [periplasm] + (R)-Pantothenate [periplasm] => Sodium [cytosol] + (R)-Pantothenate [cytosol] | several | - | WP_088134383.1 | -
PPALtpp: Propanal transport via channel (periplasm) | Propanal [cytosol] <=> Propanal [periplasm] | several | - | - | -
PPAt2pp: H+/Propionate symporter (periplasm) | H+ [periplasm] + Propionate (n-C3:0) [periplasm] => H+ [cytosol] + Propionate (n-C3:0) [cytosol] | several | - | WP_088134025.1 | -
PPAt4pp: Na+/Propionate symporter (periplasm) | Sodium [periplasm] + Propionate (n-C3:0) [periplasm] => Sodium [cytosol] + Propionate (n-C3:0) [cytosol] | several | - | WP_088134025.1 or WP_088135130.1 | -
PPPNt2rpp: 3-phenylpropionate transport via proton symport, reversible (periplasm) | H+ [periplasm] + Phenylpropanoate [periplasm] <=> H+ [cytosol] + Phenylpropanoate [cytosol] | several | - | WP_088133744.1 | -
PROabcpp: L-proline transport via ABC system (periplasm) | ATP [cytosol] + H2O [cytosol] + L-Proline [periplasm] => ADP [cytosol] + H+ [cytosol] + Phosphate [cytosol] + L-Proline [cytosol] | several | - | (WP_021021256.1 and WP_021021258.1 and WP_088133860.1) or (WP_088135181.1 and WP_088135182.1 and WP_088135183.1) or (WP_021020343.1 and WP_021020344.1 and WP_021020345.1 and WP_021020346.1) | -
PROt2rpp: L-proline reversible transport via proton symport (periplasm) | H+ [periplasm] + L-Proline [periplasm] <=> H+ [cytosol] + L-Proline [cytosol] | several | - | WP_088134589.1 | -
PROGLYabcpp: L-Prolinylglycine (Pro-Gly) transport via ABC system (periplasm) | ATP [cytosol] + H2O [cytosol] + L-Prolinylglycine [periplasm] => ADP [cytosol] + H+ [cytosol] + Phosphate [cytosol] + L-Prolinylglycine [cytosol] | several | - | (WP_021020103.1 and WP_021020440.1 and WP_021020442.1 and WP_021020444.1 and WP_039837594.1) or (WP_021020103.1 and WP_021020440.1 and WP_021020444.1 and WP_039837594.1 and WP_088133904.1) | -
PROt4pp: Na+/Proline-L symporter (periplasm) | Sodium [periplasm] + L-Proline [periplasm] => Sodium [cytosol] + L-Proline [cytosol] | several | - | WP_088135130.1 | -
PTRCabcpp: Putrescine transport via ABC system (periplasm) | ATP [cytosol] + H2O [cytosol] + Putrescine [periplasm] => ADP [cytosol] + H+ [cytosol] + Phosphate [cytosol] + Putrescine [cytosol] | several | 3.6.3.31 | WP_088134563.1 or (WP_021020291.1 and WP_021020293.1 and WP_088132983.1 and WP_088132984.1) | -
PTRCORNt7pp: Putrescine/ornithine antiporter (periplasm) | Ornithine [cytosol] + Putrescine [periplasm] <=> Putrescine [cytosol] + Ornithine [periplasm] | several | - | - | -
ORNabcpp: Ornithine transport via ABC system (periplasm) | ATP [cytosol] + H2O [cytosol] + Ornithine [periplasm] => ADP [cytosol] + H+ [cytosol] + Ornithine [cytosol] + Phosphate [cytosol] | several | 3.6.3.21 | (WP_021021379.1 and WP_021021380.1 and WP_021021381.1) or (WP_021021378.1 and WP_021021379.1 and WP_021021380.1 and WP_021021381.1) | -
PYRt4pp: Pyruvate transport via sodium symport | Sodium [periplasm] + Pyruvate [periplasm] => Sodium [cytosol] + Pyruvate [cytosol] | several | - | WP_088134025.1 | -
RIBabcpp: D-ribose transport via ABC system (periplasm) | ATP [cytosol] + H2O [cytosol] + D-Ribose [periplasm] => ADP [cytosol] + H+ [cytosol] + Phosphate [cytosol] + D-Ribose [cytosol] | several | 3.6.3.17 | WP_021020581.1 or (WP_021019885.1 and WP_021019888.1 and WP_027694129.1 and WP_088134811.1) or (WP_088133907.1 and WP_088133908.1 and WP_088133909.1 and WP_088133910.1) | -
SALCHS4abcpp: Salmochelin S4 transport via ABC system periplasm | ATP [cytosol] + H2O [cytosol] + Salmochelin-S4 [cytosol] => ADP [cytosol] + H+ [cytosol] + Phosphate [cytosol] + Salmochelin-S4 [periplasm] | several | - | WP_088135138.1 | -
SALCptspp: Salicin transport via PEPPyr  periplasm | Phosphoenolpyruvate [cytosol] + Salicin [periplasm] => Pyruvate [cytosol] + Salicin 6-phosphate [cytosol] | several | - | - | -
SBTptspp: D-sorbitol transport via PEP:Pyr PTS (periplasm) | Phosphoenolpyruvate [cytosol] + D-Sorbitol [periplasm] => Pyruvate [cytosol] + D-Sorbitol 6-phosphate [cytosol] | several | - | WP_021019442.1 and WP_021019443.1 and WP_021021032.1 and WP_088134899.1 and WP_088135300.1 | -
SERt2rpp: L-serine reversible transport via proton symport (periplasm) | H+ [periplasm] + L-Serine [periplasm] <=> H+ [cytosol] + L-Serine [cytosol] | several | - | WP_088132987.1 | -
SERt4pp: L-serine via sodium symport (periplasm) | Sodium [periplasm] + L-Serine [periplasm] => Sodium [cytosol] + L-Serine [cytosol] | several | - | WP_021021532.1 | -
SPMDabcpp: Spermidine transport via ABC system (periplasm) | ATP [cytosol] + H2O [cytosol] + Spermidine [periplasm] => ADP [cytosol] + H+ [cytosol] + Phosphate [cytosol] + Spermidine [cytosol] | several | 3.6.3.31 | WP_021020291.1 and WP_021020293.1 and WP_088132983.1 and WP_088132984.1 | -
TARTt2_3pp: D-tartrate transport via proton symport (3 H) (periplasm) | 3 H+ [periplasm] + D-tartrate [periplasm] => 3 H+ [cytosol] + D-tartrate [cytosol] | several | - | WP_088135187.1 | -
TAURabcpp: Taurine transport via ABC system (periplasm) | ATP [cytosol] + H2O [cytosol] + Taurine [periplasm] => ADP [cytosol] + H+ [cytosol] + Phosphate [cytosol] + Taurine [cytosol] | several | 3.6.3.36 | - | -
THMabcpp: Thiamine transport via ABC system (periplasm) | ATP [cytosol] + H2O [cytosol] + Thiamin [periplasm] => ADP [cytosol] + H+ [cytosol] + Phosphate [cytosol] + Thiamin [cytosol] | several | - | WP_021019692.1 and WP_027694100.1 and WP_088134577.1 | -
THMDt2pp: Thymidine transport in via proton symport (periplasm) | H+ [periplasm] + Thymidine [periplasm] <=> H+ [cytosol] + Thymidine [cytosol] | several | - | - | -
TOLtpp: Toluene transport via diffusion | Toluene [periplasm] <=> Toluene [cytosol] | several | - | - | -
TREptspp: Trehalose transport via PEP:Pyr PTS (periplasm) | Phosphoenolpyruvate [cytosol] + Trehalose [periplasm] => Pyruvate [cytosol] + Alpha,alpha'-Trehalose 6-phosphate [cytosol] | several | 2.7.1.69 | (WP_021019441.1 and WP_021019443.1 and WP_088134300.1) or (WP_021019441.1 and WP_021019442.1 and WP_021019443.1 and WP_088134300.1) | -
UHBZ1t_pp: UHBZ1t LPAREN pp RPAREN | H+ [periplasm] + 4-Hydroxybenzoate [periplasm] <=> 4-Hydroxybenzoate [cytosol] + H+ [cytosol] | several | - | WP_021020185.1 | -
UREAtpp: Urea transport via facilitate diffusion (periplasm) | Urea [periplasm] <=> Urea [cytosol] | several | - | WP_088135084.1 | -
VALabcpp: L-valine transport via ABC system (periplasm) | ATP [cytosol] + H2O [cytosol] + L-Valine [periplasm] => ADP [cytosol] + H+ [cytosol] + Phosphate [cytosol] + L-Valine [cytosol] | several | - | WP_021020343.1 and WP_021020344.1 and WP_021020345.1 and WP_021020346.1 | -
VALt2rpp: L-valine reversible transport via proton symport (periplasm) | H+ [periplasm] + L-Valine [periplasm] <=> H+ [cytosol] + L-Valine [cytosol] | several | - | WP_021020705.1 | -
XANtpp: Xanthine reversible transport (periplasm) | Xanthine [periplasm] <=> Xanthine [cytosol] | several | - | - | -
XTSNt2rpp: Xanthosine transport via proton symport (periplasm) | H+ [periplasm] + Xanthosine [periplasm] <=> H+ [cytosol] + Xanthosine [cytosol] | several | - | - | -
XYLt2pp: D-xylose transport in via proton symport (periplasm) | H+ [periplasm] + D-Xylose [periplasm] => H+ [cytosol] + D-Xylose [cytosol] | several | - | WP_021019941.1 or WP_088135325.1 | -
XYLUt2pp: L-xylulose transport in via proton symport (periplasm) | H+ [periplasm] + L-Xylulose [periplasm] => H+ [cytosol] + L-Xylulose [cytosol] | several | - | WP_021020573.1 and WP_021020574.1 and WP_021020575.1 | -
ARGabcpp: L-arginine transport via ABC system (periplasm) | ATP [cytosol] + H2O [cytosol] + L-Arginine [periplasm] => ADP [cytosol] + L-Arginine [cytosol] + H+ [cytosol] + Phosphate [cytosol] | several | 3.6.3.21 | (WP_021019380.1 and WP_021019956.1) or (WP_021021379.1 and WP_021021380.1 and WP_021021381.1) or (WP_021020343.1 and WP_021020344.1 and WP_021020345.1 and WP_021020346.1) or (WP_021021378.1 and WP_021021379.1 and WP_021021380.1 and WP_021021381.1) | -
ARGt3pp: L-arginine transport out via proton antiport (cytoplasm to periplasm) | L-Arginine [cytosol] + H+ [periplasm] => H+ [cytosol] + L-Arginine [periplasm] | several | - | WP_021021098.1 | -
ASO4rt2rpp: Arsenate reversible transport via symport (periplasm) | H+ [periplasm] + Arsenate [periplasm] <=> Arsenate [cytosol] + H+ [cytosol] | several | - | - | -
ASO4t4pp: Arsenate transporter via sodium antiport (periplasm) | Arsenate [cytosol] + Sodium [periplasm] => Sodium [cytosol] + Arsenate [periplasm] | several | - | WP_021020253.1 | -
CYSabc2pp: L-cysteine export via ABC system (cytoplasm to periplasm) | ATP [cytosol] + L-Cysteine [cytosol] + H2O [cytosol] => ADP [cytosol] + H+ [cytosol] + Phosphate [cytosol] + L-Cysteine [periplasm] | several | 3.6.3.21 | WP_021020472.1 and WP_088132832.1 | -
CYSabcpp: L-cysteine uptake via ABC system (periplasm) | ATP [cytosol] + H2O [cytosol] + L-Cysteine [periplasm] => ADP [cytosol] + L-Cysteine [cytosol] + H+ [cytosol] + Phosphate [cytosol] | several | 3.6.3.21 | WP_021021427.1 and WP_021021428.1 and WP_027694352.1 | -
CYStpp: L-cysteine export via facilitated transport | L-Cysteine [cytosol] => L-Cysteine [periplasm] | several | - | WP_021021497.1 or WP_088133299.1 or WP_088134373.1 | -
DARBabcpp: D-arabinose transport via ABC system (periplasm) | ATP [cytosol] + H2O [cytosol] + D Arabinose [periplasm] => ADP [cytosol] + H+ [cytosol] + Phosphate [cytosol] + D Arabinose [cytosol] | several | - | (WP_021021209.1 and WP_021021210.1 and WP_021021211.1) or (WP_021021209.1 and WP_021021211.1 and WP_088134555.1) | -
DARBt3ipp: D-arabinose transport via proton antiport (periplasm) | H+ [periplasm] + D Arabinose [cytosol] => H+ [cytosol] + D Arabinose [periplasm] | several | - | WP_021019919.1 | -
DARBt2rpp: D-arabinose transport via proton symport (periplasm) | H+ [periplasm] + D Arabinose [periplasm] => H+ [cytosol] + D Arabinose [cytosol] | several | - | WP_027694178.1 | -
FORt2pp: Formate transport via proton symport (uptake only, periplasm) | Formate [periplasm] + H+ [periplasm] => Formate [cytosol] + H+ [cytosol] | several | - | WP_021019303.1 | -
FORtppi: Formate transport via diffusion (cytoplasm to periplasm) | Formate [cytosol] => Formate [periplasm] | several | - | WP_021019303.1 | -
OXFOt4pp: Oxalate:Formate antiporter (periplasm) | Formate [cytosol] + Oxalate [periplasm] <=> Oxalate [cytosol] + Formate [periplasm] | several | - | - | -
GTHRDabc2pp: Glutathione export via ABC system (cytoplasm to periplasm) | ATP [cytosol] + Reduced glutathione [cytosol] + H2O [cytosol] => ADP [cytosol] + H+ [cytosol] + Phosphate [cytosol] + Reduced glutathione [periplasm] | several | - | WP_021018692.1 or (WP_021020472.1 and WP_088132832.1) | -
GTHRDabcpp: Reduced glutathione via ABC system (periplasm) | ATP [cytosol] + H2O [cytosol] + Reduced glutathione [periplasm] => ADP [cytosol] + Reduced glutathione [cytosol] + H+ [cytosol] + Phosphate [cytosol] | several | - | (WP_021021043.1 and WP_072961001.1 and WP_088133901.1 and WP_088133902.1) or (WP_021021043.1 and WP_072961001.1 and WP_088133901.1 and WP_088134907.1) | -
LYSabcpp: L-lysine transport via ABC system (periplasm) | ATP [cytosol] + H2O [cytosol] + L-Lysine [periplasm] => ADP [cytosol] + H+ [cytosol] + L-Lysine [cytosol] + Phosphate [cytosol] | several | 3.6.3.21 | (WP_021019380.1 and WP_021019956.1) or (WP_021021379.1 and WP_021021380.1 and WP_021021381.1) or (WP_021021378.1 and WP_021021379.1 and WP_021021380.1 and WP_021021381.1) | -
LYSt3pp: L-lysine transport out via proton antiport (cytoplasm to periplasm) | L-Lysine [cytosol] + H+ [periplasm] => H+ [cytosol] + L-Lysine [periplasm] | several | - | WP_021020050.1 or WP_021021098.1 | -
THRt2pp: L-threonine efflux transport via proton antiport (periplasm) | L-Threonine [cytosol] + H+ [periplasm] => H+ [cytosol] + L-Threonine [periplasm] | several | - | WP_088133877.1 or WP_088133920.1 | -
THRt4pp: L-threonine  via sodium symport (periplasm) | Sodium [periplasm] + L-Threonine [periplasm] => Sodium [cytosol] + L-Threonine [cytosol] | several | - | WP_021021532.1 | -